# Taurine and hypotaurine metabolism - Actinidia eriantha (wild kiwifruit)
KEGG pathway aew00430
Organism: Actinidia eriantha (wild kiwifruit) (Eukaryotes > Plants > Eudicots > Actinidiaceae)
The steps and any description are KEGG's general ones. This genome's genes are matched to them by orthology.
Class: Metabolism > Metabolism of other amino acids

[Reactions]
  L-Cysteate => Taurine. L-Cysteate <=> Taurine + CO2 (R01682, EC 4.1.1.15). Catalysed by glutamate decarboxylase: 130758177, 130778159, 130780998, 130781826.
  Taurine => 5-L-Glutamyl-taurine. (5-L-Glutamyl)-peptide + Taurine <=> Peptide + 5-L-Glutamyl-taurine (R01687, EC 2.3.2.2). Catalysed by gamma-glutamyltranspeptidase / glutathione hydrolase / leukotriene-C4 hydrolase: 130757299, 130789383.
  3-Sulfino-L-alanine => Hypotaurine. 3-Sulfino-L-alanine <=> Hypotaurine + CO2 (R02466, EC 4.1.1.15). Catalysed by glutamate decarboxylase: 130758177, 130778159, 130780998, 130781826.
  Hypotaurine => Taurine. Hypotaurine + NADPH + H+ + Oxygen <=> Taurine + NADP+ + H2O (R12959, EC 1.8.1.-). Catalysed by dimethylaniline monooxygenase (N-oxide forming) / hypotaurine monooxygenase: 130756669, 130775858, 130781340, 130785458, 130785551, 130789472, 130793474.

[Compounds on the reference map, across all species]
Pyruvate; Acetyl-CoA; L-Glutamate; 2-Oxoglutarate; Acetate; L-Alanine; Acetaldehyde; Sulfite; L-Cysteine; Acetyl phosphate; Taurine; L-Cysteate; Hypotaurine; Sulfoacetaldehyde; 3-Sulfino-L-alanine; Cysteamine; Taurocyamine; N-Phosphotaurocyamine; Taurocholate; 2-Hydroxyethanesulfonate; 5-L-Glutamyl-taurine; Aminoacetaldehyde; Sulfoacetate; Sulfoacetyl-CoA

[Related pathways]
  Cysteine and methionine metabolism; Cyanoamino acid metabolism; Glutathione metabolism; Pyruvate metabolism; Sulfur metabolism
